# Vesicle trafficking > post-Golgi trafficking > clathrin coated vesicle (CCV) machinery > TPLATE cargo co-adaptor complex > component TWD40

Organism: Fragaria vesca
Source: MapMan bin assignment (PLAZA 5.0)

Genes assigned to this bin (2):
- FvH4_1g15690
- FvH4_2g17560

Identifier: 22.3.1.7.4
Parent bin: Vesicle trafficking > post-Golgi trafficking > clathrin coated vesicle (CCV) machinery > TPLATE cargo co-adaptor complex
